# Lysine biosynthesis - Tessaracoccus flavescens
KEGG pathway tfa00300
Organism: Tessaracoccus flavescens (Prokaryotes > Bacteria > Actinomycetota > Tessaracoccus)
Genes are placed on KEGG's reference pathway by orthology. The organism may not use every step.
Class: Metabolism > Amino acid metabolism

[Lysine biosynthesis, succinyl-DAP pathway, aspartate => lysine (module M00016, complete in this genome)]
Step 1: L-Aspartate => 4-Phospho-L-aspartate. ATP + L-Aspartate <=> ADP + 4-Phospho-L-aspartate (R00480, EC 2.7.2.4). Catalysed by aspartate kinase: BW733_05785.
Step 2: 4-Phospho-L-aspartate => L-Aspartate 4-semialdehyde. L-Aspartate 4-semialdehyde + Orthophosphate + NADP+ <=> 4-Phospho-L-aspartate + NADPH + H+ (R02291, EC 1.2.1.11). Catalysed by aspartate-semialdehyde dehydrogenase: BW733_04615.
Step 3: L-Aspartate 4-semialdehyde => (2S,4S)-4-Hydroxy-2,3,4,5-tetrahydrodipicolinate. L-Aspartate 4-semialdehyde + Pyruvate <=> (2S,4S)-4-Hydroxy-2,3,4,5-tetrahydrodipicolinate + H2O (R10147, EC 4.3.3.7). Catalysed by 4-hydroxy-tetrahydrodipicolinate synthase: BW733_12800, BW733_10145.
Step 4: (2S,4S)-4-Hydroxy-2,3,4,5-tetrahydrodipicolinate => 2,3,4,5-Tetrahydrodipicolinate. 2,3,4,5-Tetrahydrodipicolinate + NAD+ + H2O <=> (2S,4S)-4-Hydroxy-2,3,4,5-tetrahydrodipicolinate + NADH + H+ (R04198, EC 1.17.1.8). Catalysed by 4-hydroxy-tetrahydrodipicolinate reductase: BW733_01275. Alternatively: 2,3,4,5-Tetrahydrodipicolinate + NADP+ + H2O <=> (2S,4S)-4-Hydroxy-2,3,4,5-tetrahydrodipicolinate + NADPH + H+ (R04199, EC 1.17.1.8). Catalysed by 4-hydroxy-tetrahydrodipicolinate reductase: BW733_01275.
Step 5: 2,3,4,5-Tetrahydrodipicolinate => N-Succinyl-2-L-amino-6-oxoheptanedioate. Succinyl-CoA + 2,3,4,5-Tetrahydrodipicolinate + H2O <=> CoA + N-Succinyl-2-L-amino-6-oxoheptanedioate (R04365, EC 2.3.1.117). Catalysed by 2,3,4,5-tetrahydropyridine-2,6-dicarboxylate N-succinyltransferase: BW733_12700.
Step 6: N-Succinyl-2-L-amino-6-oxoheptanedioate <=> N-Succinyl-LL-2,6-diaminoheptanedioate. N-Succinyl-LL-2,6-diaminoheptanedioate + 2-Oxoglutarate <=> N-Succinyl-2-L-amino-6-oxoheptanedioate + L-Glutamate (R04475, EC 2.6.1.17). Catalysed by acetylornithine/N-succinyldiaminopimelate aminotransferase: BW733_14885; N-succinyldiaminopimelate aminotransferase: BW733_05460.
Step 7: N-Succinyl-LL-2,6-diaminoheptanedioate => LL-2,6-Diaminoheptanedioate. N-Succinyl-LL-2,6-diaminoheptanedioate + H2O <=> Succinate + LL-2,6-Diaminoheptanedioate (R02734, EC 3.5.1.18). Catalysed by succinyl-diaminopimelate desuccinylase: BW733_12750.
Step 8: LL-2,6-Diaminoheptanedioate <=> meso-2,6-Diaminoheptanedioate (R02735, EC 5.1.1.7). Catalysed by diaminopimelate epimerase: BW733_15330.
Step 9: meso-2,6-Diaminoheptanedioate => L-Lysine. meso-2,6-Diaminoheptanedioate <=> L-Lysine + CO2 (R00451, EC 4.1.1.20). Catalysed by diaminopimelate decarboxylase: BW733_12400, BW733_15775.

[Further reactions]
2-Oxoadipate <=> L-2-Aminoadipate. L-2-Aminoadipate + 2-Oxoglutarate <=> 2-Oxoadipate + L-Glutamate (R01939, EC 2.6.1.39). Catalysed by 2-aminoadipate transaminase: BW733_07835.
meso-2,6-Diaminoheptanedioate => UDP-N-acetylmuramoyl-L-alanyl-gamma-D-glutamyl-meso-2,6-diaminopimelate. ATP + UDP-N-acetylmuramoyl-L-alanyl-D-glutamate + meso-2,6-Diaminoheptanedioate <=> ADP + Orthophosphate + UDP-N-acetylmuramoyl-L-alanyl-gamma-D-glutamyl-meso-2,6-diaminopimelate (R02788, EC 6.3.2.13). Catalysed by UDP-N-acetylmuramoyl-L-alanyl-D-glutamate--2,6-diaminopimelate ligase: BW733_02130.
UDP-N-acetylmuramoyl-L-alanyl-gamma-D-glutamyl-meso-2,6-diaminopimelate => UDP-N-acetylmuramoyl-L-alanyl-D-glutamyl-6-carboxy-L-lysyl-D-alanyl-D-alanine. ATP + UDP-N-acetylmuramoyl-L-alanyl-gamma-D-glutamyl-meso-2,6-diaminopimelate + D-Alanyl-D-alanine <=> ADP + Orthophosphate + UDP-N-acetylmuramoyl-L-alanyl-D-glutamyl-6-carboxy-L-lysyl-D-alanyl-D-alanine (R04617, EC 6.3.2.10). Catalysed by UDP-N-acetylmuramoyl-tripeptide--D-alanyl-D-alanine ligase: BW733_02125.
L-Homoserine <=> L-Aspartate 4-semialdehyde. L-Homoserine + NAD+ <=> L-Aspartate 4-semialdehyde + NADH + H+ (R01773, EC 1.1.1.3). Catalysed by homoserine dehydrogenase: BW733_15780.
L-Homoserine <=> L-Aspartate 4-semialdehyde. L-Homoserine + NADP+ <=> L-Aspartate 4-semialdehyde + NADPH + H+ (R01775, EC 1.1.1.3). Catalysed by homoserine dehydrogenase: BW733_15780.

[Modules complete in this genome]
Lysine biosynthesis, succinyl-DAP pathway, aspartate => lysine (M00016)
